EMBL GEMs Nocardia crassostreae NBRC 100342: Membrane Lipid Metabolism
Organism: Nocardia crassostreae NBRC 100342
51 reactions and 44 genes.
The model file names no subsystems; reactions are grouped by the subsystem or pathway that their identifiers have in BiGG, VMH, KEGG or MetaCyc, so a group may be only a fragment of its pathway.

1. Acyl-CoA dehydrogenase (butanoyl-CoA) (ACOAD1f), EC 1.3.99.3
   Butanoyl-CoA + FAD <-> Crotonoyl-CoA + FADH2  (cytosol)
   Genes: WP_067531281.1 or WP_067535247.1 or WP_067537286.1 or WP_067541252.1 or WP_067547270.1 or WP_067547774.1

2. 3-hydroxyacyl-CoA dehydratase (3-hydroxybutanoyl-CoA) (ECOAH1), EC 4.2.1.55
   (S)-3-Hydroxybutanoyl-CoA <-> Crotonoyl-CoA + H2O  (cytosol)
   Genes: WP_067531357.1 or WP_067531453.1 or WP_067539938.1 or WP_067540953.1 or WP_067544099.1 or WP_067544805.1 or WP_067548856.1

3. Acyl-CoA dehydrogenase (hexanoyl-CoA) (ACOAD2f), EC 1.3.99.3
   FAD + Hexanoyl-CoA (n-C6:0CoA) <-> FADH2 + Trans-Hex-2-enoyl-CoA  (cytosol)
   Genes: WP_067531281.1 or WP_067535247.1 or WP_067537286.1 or WP_067541252.1 or WP_067547270.1 or WP_067547774.1

4. 3-hydroxyacyl-CoA dehydratase (3-hydroxyhexanoyl-CoA) (ECOAH2), EC 4.2.1.74
   (S)-3-Hydroxyhexanoyl-CoA <-> H2O + Trans-Hex-2-enoyl-CoA  (cytosol)
   Genes: WP_067531357.1 or WP_067531453.1 or WP_067531536.1 or WP_067539938.1 or WP_067540953.1 or WP_067544099.1 or WP_067544805.1 or WP_067548856.1

5. Acyl-CoA dehydrogenase (octanoyl-CoA) (ACOAD3f), EC 1.3.99.3
   FAD + Octanoyl-CoA (n-C8:0CoA) <-> FADH2 + Trans-Oct-2-enoyl-CoA  (cytosol)
   Genes: WP_067531281.1 or WP_067535247.1 or WP_067537286.1 or WP_067541252.1 or WP_067547270.1 or WP_067547774.1

6. 3-hydroxyacyl-CoA dehydratase (3-hydroxyoctanoyl-CoA) (ECOAH3), EC 4.2.1.74
   (S)-3-Hydroxyoctanoyl-CoA <-> H2O + Trans-Oct-2-enoyl-CoA  (cytosol)
   Genes: WP_067531357.1 or WP_067531453.1 or WP_067531536.1 or WP_067539938.1 or WP_067540953.1 or WP_067544099.1 or WP_067544805.1 or WP_067548856.1

7. Acyl-CoA dehydrogenase (dodecanoyl-CoA) (ACOAD5f), EC 1.3.99.3
   Dodecanoyl-CoA (n-C12:0CoA) + FAD -> Trans-Dodec-2-enoyl-CoA + FADH2  (cytosol)
   Genes: WP_067531281.1 or WP_067535247.1 or WP_067537286.1 or WP_067541252.1 or WP_067547270.1 or WP_067547774.1

8. 3-hydroxyacyl-CoA dehydratase (3-hydroxydodecanoyl-CoA) (ECOAH5), EC 4.2.1.74
   (S)-3-Hydroxydodecanoyl-CoA <-> Trans-Dodec-2-enoyl-CoA + H2O  (cytosol)
   Genes: WP_067531357.1 or WP_067531453.1 or WP_067539938.1 or WP_067540953.1 or WP_067544099.1 or WP_067548856.1

9. Acyl-CoA dehydrogenase (tetradecanoyl-CoA) (ACOAD6f), EC 1.3.99.3
   FAD + Tetradecanoyl-CoA (n-C14:0CoA) <-> FADH2 + Trans-Tetradec-2-enoyl-CoA  (cytosol)
   Genes: WP_067531281.1 or WP_067535247.1 or WP_067537286.1 or WP_067541252.1 or WP_067547270.1 or WP_067547774.1

10. 3-cis-2-trans-enoyl-CoA isomerase (CTECOAI6), EC 5.3.3.8
   Tetradecenoyl-CoA (n-C14:1CoA) <-> Trans-Tetradec-2-enoyl-CoA  (cytosol)
   Genes: WP_067531357.1 or WP_067531453.1 or WP_067539938.1 or WP_067540953.1 or WP_067544099.1

11. 3-hydroxyacyl-CoA dehydratase (3-hydroxytetradecanoyl-CoA) (ECOAH6), EC 4.2.1.74
   (S)-3-Hydroxytetradecanoyl-CoA <-> H2O + Trans-Tetradec-2-enoyl-CoA  (cytosol)
   Genes: WP_067531357.1 or WP_067531453.1 or WP_067531536.1 or WP_067539938.1 or WP_067540953.1 or WP_067544099.1 or WP_067544805.1 or WP_067548856.1

12. Acyl-CoA dehydrogenase (octadecanoyl-CoA) (ACOAD8f)
   FAD + Stearoyl-CoA (n-C18:0CoA) <-> FADH2 + Trans-Octadec-2-enoyl-CoA  (cytosol)
   Genes: WP_067531281.1 or WP_067535247.1 or WP_067537286.1 or WP_067541252.1 or WP_067547270.1 or WP_067547774.1

13. 3-cis-2-trans-enoyl-CoA isomerase (CTECOAI8), EC 5.3.3.8
   Octadecenoyl-CoA (n-C18:1CoA) <-> Trans-Octadec-2-enoyl-CoA  (cytosol)
   Genes: WP_067531357.1 or WP_067531453.1 or WP_067539938.1 or WP_067540953.1 or WP_067544099.1

14. 3-hydroxyacyl-CoA dehydratase (3-hydroxyoctadecanoyl-CoA) (ECOAH8), EC 4.2.1.134
   (S)-3-Hydroxyoctadecanoyl-CoA <-> H2O + Trans-Octadec-2-enoyl-CoA  (cytosol)
   Genes: WP_067531357.1 or WP_067531453.1 or WP_067539938.1 or WP_067540953.1 or WP_067544099.1

15. 3-cis-2-trans-enoyl-CoA isomerase (CTECOAI7), EC 5.3.3.8
   Hexadecenoyl-CoA (n-C16:1CoA) <-> Trans-Hexadec-2-enoyl-CoA  (cytosol)
   Genes: WP_067531357.1 or WP_067531453.1 or WP_067539938.1 or WP_067540953.1 or WP_067544099.1

16. Acyl-CoA dehydrogenase (hexadecanoyl-CoA) (ACOAD7f), EC 1.3.99.3
   FAD + Palmitoyl-CoA (n-C16:0CoA) <-> FADH2 + Trans-Hexadec-2-enoyl-CoA  (cytosol)
   Genes: WP_067531281.1 or WP_067535247.1 or WP_067537286.1 or WP_067541252.1 or WP_067547270.1 or WP_067547774.1

17. 3-hydroxyacyl-CoA dehydratase (3-hydroxyhexadecanoyl-CoA) (ECOAH7), EC 4.2.1.74
   (S)-3-Hydroxyhexadecanoyl-CoA <-> H2O + Trans-Hexadec-2-enoyl-CoA  (cytosol)
   Genes: WP_067531357.1 or WP_067531453.1 or WP_067531536.1 or WP_067539938.1 or WP_067540953.1 or WP_067544099.1 or WP_067544805.1 or WP_067548856.1

18. Acetyl-CoA C-acetyltransferase (ACACT1r), EC 2.3.1.9
   2 Acetyl-CoA <-> Acetoacetyl-CoA + CoA  (cytosol)
   Genes: WP_067532946.1 or WP_067534873.1 or WP_067539437.1 or WP_067544023.1 or WP_067549003.1 or WP_084528484.1

19. 3-hydroxyacyl-CoA dehydrogenase (acetoacetyl-CoA) (HACD1), EC 1.1.1.35
   Acetoacetyl-CoA + H+ + NADH <-> (S)-3-Hydroxybutanoyl-CoA + NAD+  (cytosol)
   Genes: WP_067539658.1 or WP_067544099.1 or WP_084530099.1

20. 3-hydroxyacyl-CoA dehydrogenase (acetoacetyl-CoA) (HACD1i), EC 1.1.1.35
   (S)-3-Hydroxybutanoyl-CoA + NAD+ -> Acetoacetyl-CoA + H+ + NADH  (cytosol)
   Genes: WP_067532285.1 or WP_067544099.1

21. 3-ketoacyl-CoA thiolase (KAT1), EC 2.3.1.9
   Acetoacetyl-CoA + CoA -> 2 Acetyl-CoA  (cytosol)
   Genes: WP_067532946.1 or WP_067534873.1

22. Acetyl-CoA C-acyltransferase (butanoyl-CoA) (r) (ACACT2r), EC 2.3.1.9
   Acetyl-CoA + Butanoyl-CoA <-> 3-Oxohexanoyl-CoA + CoA  (cytosol)
   Genes: WP_067532946.1 or WP_067534873.1 or WP_084528484.1

23. 3-hydroxyacyl-CoA dehydrogenase (3-oxohexanoyl-CoA) (HACD2), EC 1.1.1.35
   3-Oxohexanoyl-CoA + H+ + NADH <-> (S)-3-Hydroxyhexanoyl-CoA + NAD+  (cytosol)
   Genes: WP_067539658.1 or WP_067544099.1 or WP_084530099.1

24. 3-hydroxyacyl-CoA dehydrogenase (3-oxohexanoyl-CoA) (HACD2i), EC 1.1.1.35
   (S)-3-Hydroxyhexanoyl-CoA + NAD+ -> 3-Oxohexanoyl-CoA + H+ + NADH  (cytosol)
   Genes: WP_067532285.1 or WP_067544099.1

25. Acetyl-CoA C-acyltransferase (hexanoyl-CoA) (r) (ACACT3r), EC 2.3.1.9
   Acetyl-CoA + Hexanoyl-CoA (n-C6:0CoA) <-> 3-Oxooctanoyl-CoA + CoA  (cytosol)
   Genes: WP_067532946.1 or WP_067534873.1 or WP_084528484.1

26. 3-hydroxyacyl-CoA dehydrogenase (3-oxooctanoyl-CoA) (HACD3), EC 1.1.1.35
   3-Oxooctanoyl-CoA + H+ + NADH <-> (S)-3-Hydroxyoctanoyl-CoA + NAD+  (cytosol)
   Genes: WP_067539658.1 or WP_067544099.1 or WP_084530099.1

27. 3-hydroxyacyl-CoA dehydrogenase (3-oxooctanoyl-CoA) (HACD3i), EC 1.1.1.35
   (S)-3-Hydroxyoctanoyl-CoA + NAD+ -> 3-Oxooctanoyl-CoA + H+ + NADH  (cytosol)
   Genes: WP_067532285.1 or WP_067544099.1

28. Acetyl-CoA C-acyltransferase (octanoyl-CoA) (r) (ACACT4r), EC 2.3.1.9
   Acetyl-CoA + Octanoyl-CoA (n-C8:0CoA) <-> 3-Oxodecanoyl-CoA + CoA  (cytosol)
   Genes: WP_067532946.1 or WP_067534873.1 or WP_084528484.1

29. 3-hydroxyacyl-CoA dehydrogenase (3-oxodecanoyl-CoA) (HACD4), EC 1.1.1.35
   3-Oxodecanoyl-CoA + H+ + NADH <-> (S)-3-Hydroxydecanoyl-CoA + NAD+  (cytosol)
   Genes: WP_067539658.1 or WP_067544099.1 or WP_084530099.1

30. 3-hydroxyacyl-CoA dehydratase (3-hydroxydecanoyl-CoA) (ECOAH4), EC 4.2.1.74
   (S)-3-Hydroxydecanoyl-CoA <-> Trans-Dec-2-enoyl-CoA + H2O  (cytosol)
   Genes: WP_067531357.1 or WP_067531453.1 or WP_067531536.1 or WP_067539938.1 or WP_067540953.1 or WP_067544099.1 or WP_067544805.1 or WP_067548856.1

31. Acyl-CoA dehydrogenase (decanoyl-CoA) (ACOAD4f), EC 1.3.99.3
   Decanoyl-CoA (n-C10:0CoA) + FAD <-> Trans-Dec-2-enoyl-CoA + FADH2  (cytosol)
   Genes: WP_067531281.1 or WP_067535247.1 or WP_067537286.1 or WP_067541252.1 or WP_067547270.1 or WP_067547774.1

32. 3-hydroxyacyl-CoA dehydrogenase (3-oxodecanoyl-CoA) (HACD4i), EC 1.1.1.35
   (S)-3-Hydroxydecanoyl-CoA + NAD+ -> 3-Oxodecanoyl-CoA + H+ + NADH  (cytosol)
   Genes: WP_067532285.1 or WP_067544099.1

33. Acetyl-CoA C-acyltransferase (dodecanoyl-CoA) (r) (ACACT6r), EC 2.3.1.9
   Acetyl-CoA + Dodecanoyl-CoA (n-C12:0CoA) <-> 3-Oxotetradecanoyl-CoA + CoA  (cytosol)
   Genes: WP_067532946.1 or WP_067534873.1 or WP_084528484.1

34. 3-hydroxyacyl-CoA dehydrogenase (3-oxotetradecanoyl-CoA) (HACD6), EC 1.1.1.35
   3-Oxotetradecanoyl-CoA + H+ + NADH <-> (S)-3-Hydroxytetradecanoyl-CoA + NAD+  (cytosol)
   Genes: WP_067539658.1 or WP_067544099.1 or WP_084530099.1

35. 3-hydroxyacyl-CoA dehydrogenase (3-oxotetradecanoyl-CoA) (HACD6i), EC 1.1.1.35
   (S)-3-Hydroxytetradecanoyl-CoA + NAD+ -> 3-Oxotetradecanoyl-CoA + H+ + NADH  (cytosol)
   Genes: WP_067532285.1 or WP_067544099.1

36. Acetyl-CoA C-acyltransferase (tetradecanoyl-CoA) (r) (ACACT7r), EC 2.3.1.9
   Acetyl-CoA + Tetradecanoyl-CoA (n-C14:0CoA) <-> 3-Oxohexadecanoyl-CoA + CoA  (cytosol)
   Genes: WP_067532946.1 or WP_067534873.1 or WP_084528484.1

37. 3-hydroxyacyl-CoA dehydrogenase (3-oxohexadecanoyl-CoA) (HACD7), EC 1.1.1.35
   3-Oxohexadecanoyl-CoA + H+ + NADH <-> (S)-3-Hydroxyhexadecanoyl-CoA + NAD+  (cytosol)
   Genes: WP_067539658.1 or WP_067544099.1 or WP_084530099.1

38. 3-hydroxyacyl-CoA dehydrogenase (3-oxohexadecanoyl-CoA) (HACD7i), EC 1.1.1.35
   (S)-3-Hydroxyhexadecanoyl-CoA + NAD+ -> 3-Oxohexadecanoyl-CoA + H+ + NADH  (cytosol)
   Genes: WP_067532285.1 or WP_067544099.1

39. Acetyl-CoA acyltransferase (hexadecanoyl-CoA), (r) (ACACT8r)
   3-Oxooctadecanoyl-CoA + CoA <-> Acetyl-CoA + Palmitoyl-CoA (n-C16:0CoA)  (cytosol)
   Genes: WP_067532946.1 or WP_067534873.1 or WP_084528484.1

40. Acetyl-CoA carboxylase (ACCOAC), EC 6.4.1.2
   Acetyl-CoA + ATP + Bicarbonate -> ADP + H+ + Malonyl-CoA + Phosphate  (cytosol)
   Genes: (WP_067531003.1 and WP_067544148.1) or (WP_067532011.1 and WP_067534917.1)

41. Malonyl-CoA-ACP transacylase (MCOATA), EC 2.3.1.86
   Acyl carrier protein + Malonyl-CoA <-> CoA + Malonyl-[acyl-carrier protein]  (cytosol)
   Genes: WP_067538155.1 or WP_067541465.1 or (WP_067538155.1 and WP_067540738.1) or (WP_067538155.1 and WP_067541463.1)

42. Beta-ketoacyl-ACP synthase (KAS14), EC 2.3.1.86
   Acetyl-ACP + H+ + Malonyl-[acyl-carrier protein] -> Acyl carrier protein + Acetoacetyl-ACP + CO2  (cytosol)
   Genes: WP_067533649.1 or WP_067538172.1 or WP_067538180.1 or WP_067539258.1 or WP_067539745.1 or WP_067540735.1 or WP_084528882.1 or (WP_067538172.1 and WP_067540726.1)

43. Acetyl-CoA ACP transacylase (ACOATA), EC 2.3.1.86
   Acyl carrier protein + Acetyl-CoA <-> Acetyl-ACP + CoA  (cytosol)
   Genes: WP_067533649.1 or WP_067538172.1 or WP_067538180.1 or WP_067540726.1 or WP_067540735.1 or WP_084528882.1 or (WP_067538180.1 and WP_067540738.1) or (WP_067538180.1 and WP_067541463.1) or (WP_067540738.1 and WP_067548291.1)

44. Beta-ketoacyl-ACP synthase (2) (KAS15), EC 2.3.1.180
   Acetyl-CoA + H+ + Malonyl-[acyl-carrier protein] -> Acetoacetyl-ACP + CO2 + CoA  (cytosol)
   Genes: WP_067533649.1 or WP_067538172.1 or WP_067538180.1 or WP_067548291.1 or WP_084528882.1 or (WP_067538172.1 and WP_067540726.1)

45. 3-hydroxy-myristoyl-ACP synthesis (KAS16)
   Dodecanoyl-ACP (n-C12:0ACP) + 2 H+ + Malonyl-[acyl-carrier protein] + NADPH -> (R)-3-Hydroxytetradecanoyl-[acyl-carrier protein] + Acyl carrier protein + CO2 + NADP+  (cytosol)
   Genes: (WP_067538172.1 and WP_067540747.1) or (WP_067533896.1 and WP_067538172.1 and WP_067540726.1) or (WP_067535478.1 and WP_067538172.1 and WP_067540726.1) or (WP_067538172.1 and WP_067539275.1 and WP_067540726.1)

46. Malonyl-ACP decarboxylase (MACPD), EC 4.1.1.87
   H+ + Malonyl-[acyl-carrier protein] -> Acetyl-ACP + CO2  (cytosol)
   Genes: WP_067533649.1 or WP_067538172.1 or WP_067538180.1 or WP_067540735.1 or WP_084528882.1

47. Acetyl-CoA C-acyltransferase (decanoyl-CoA) (r) (ACACT5r), EC 2.3.1.9
   3-Oxododecanoyl-CoA + CoA -> Acetyl-CoA + Decanoyl-CoA (n-C10:0CoA)  (cytosol)
   Genes: WP_067532946.1 or WP_067534873.1 or WP_084528484.1

48. 3-hydroxyacyl-CoA dehydrogenase (3-oxododecanoyl-CoA) (HACD5), EC 1.1.1.35
   3-Oxododecanoyl-CoA + H+ + NADH <-> (S)-3-Hydroxydodecanoyl-CoA + NAD+  (cytosol)
   Genes: WP_067539658.1 or WP_067544099.1 or WP_084530099.1

49. 3-hydroxyacyl-CoA dehydrogenase (3-oxododecanoyl-CoA) (HACD5i), EC 1.1.1.35
   (S)-3-Hydroxydodecanoyl-CoA + NAD+ -> 3-Oxododecanoyl-CoA + H+ + NADH  (cytosol)
   Genes: WP_067532285.1 or WP_067544099.1

50. 3-hydroxyacyl-CoA dehydrogenase (3-oxooctadecanoyl-CoA), peroxisomal (HACD8), EC 1.1.1.35
   3-Oxooctadecanoyl-CoA + H+ + NADH <-> (S)-3-Hydroxyoctadecanoyl-CoA + NAD+  (cytosol)
   Genes: WP_067539658.1 or WP_067544099.1 or WP_084530099.1

51. 3-hydroxyacyl-CoA dehydrogenase (3-oxooctadecanoyl-CoA) (HACD8i), EC 1.1.1.35
   (S)-3-Hydroxyoctadecanoyl-CoA + NAD+ -> 3-Oxooctadecanoyl-CoA + H+ + NADH  (cytosol)
   Genes: WP_067544099.1